# Protein translocation > peroxisome > importomer translocation system > receptor polyubiquitination system > component Pex10

Organism: Miscanthus sinensis
Source: MapMan bin assignment (PLAZA 5.0)

Genes assigned to this bin (2):
- Misin04G348900
- Misin04G352100

Identifier: 23.4.1.4.2
Parent bin: Protein translocation > peroxisome > importomer translocation system > receptor polyubiquitination system
